Organism: Meridianimarinicoccus aquatilis. Proteins placed by automatic annotation (unreviewed entries).

Sub-pathway: protoheme from protoporphyrin-IX
Step 1 of 1: protoporphyrin ferrochelatase (EC 4.98.1.1); coproporphyrin ferrochelatase (EC 4.99.1.9). Genes: hemH (E2L05_14350, A0A4R6APV8)
  heme b + 2 H(+) = protoporphyrin IX + Fe(2+) [RHEA:22584]
  Fe-coproporphyrin III + 2 H(+) = coproporphyrin III + Fe(2+) [RHEA:49572]

Pathway: protoheme biosynthesis (porphyrin-containing compound metabolism) in Meridianimarinicoccus aquatilis.
